Glycerophospholipid metabolism in Paraplanobispora takensis

Class: Membrane lipid metabolism. Proteins placed by automatic annotation (unreviewed entries).

Member: glycerol-3-phosphate dehydrogenase [NAD(P)(+)] (EC 1.1.1.94); glycerol-3-phosphate dehydrogenase (NAD(+)) (EC 1.1.1.8). Genes: gpsA_1 (Pta02_26850, A0A8J3SUD4), gpsA_2 (Pta02_80140, A0A8J3T6E1)
  sn-glycerol 3-phosphate + NAD(+) = dihydroxyacetone phosphate + NADH + H(+) [RHEA:11092]
  sn-glycerol 3-phosphate + NADP(+) = dihydroxyacetone phosphate + NADPH + H(+) [RHEA:11096]
